# Lipid metabolism > fatty acid biosynthesis > endoplasmic reticulum-localized fatty acid elongase (FAE) system > fatty acid elongation complex

Organism: Trifolium pratense
Source: MapMan bin assignment (PLAZA 5.0)

Lipid metabolism > fatty acid biosynthesis > endoplasmic reticulum-localized fatty acid elongase (FAE) system > fatty acid elongation complex > 3-ketoacyl-CoA reductase (KCR) (3):
- TPR.G25994
- TPR.G14241
- TPR.G6191

Lipid metabolism > fatty acid biosynthesis > endoplasmic reticulum-localized fatty acid elongase (FAE) system > fatty acid elongation complex > 3-hydroxyacyl-CoA dehydratase (HCD) (1):
- TPR.G14596

Lipid metabolism > fatty acid biosynthesis > endoplasmic reticulum-localized fatty acid elongase (FAE) system > fatty acid elongation complex > enoyl-CoA reductase (ECR) (2):
TPR.G11707 TPR.G11759

Lipid metabolism > fatty acid biosynthesis > endoplasmic reticulum-localized fatty acid elongase (FAE) system > fatty acid elongation complex > condensing enzyme activities (30):
- TPR.G11513
- TPR.G12484
- TPR.G13988
- TPR.G1506
- TPR.G15443
- TPR.G15570
- TPR.G15600
- TPR.G15750
- TPR.G16282
- TPR.G16529
- TPR.G18478
- TPR.G19393
- TPR.G2125
- TPR.G21440
- TPR.G2154
- TPR.G22359
- TPR.G23112
- TPR.G27275
- TPR.G27787
- TPR.G27962
- TPR.G2996
- TPR.G31209
- TPR.G31369
- TPR.G31759
- TPR.G32759
- TPR.G32776
- TPR.G32786
- TPR.G4764
- TPR.G6088
- TPR.G9647

Identifier: 5.1.6.1
Parent bin: Lipid metabolism > fatty acid biosynthesis > endoplasmic reticulum-localized fatty acid elongase (FAE) system
Child terms with annotated genes: Lipid metabolism > fatty acid biosynthesis > endoplasmic reticulum-localized fatty acid elongase (FAE) system > fatty acid elongation complex > 3-ketoacyl-CoA reductase (KCR) (3); Lipid metabolism > fatty acid biosynthesis > endoplasmic reticulum-localized fatty acid elongase (FAE) system > fatty acid elongation complex > 3-hydroxyacyl-CoA dehydratase (HCD) (1); Lipid metabolism > fatty acid biosynthesis > endoplasmic reticulum-localized fatty acid elongase (FAE) system > fatty acid elongation complex > enoyl-CoA reductase (ECR) (2); Lipid metabolism > fatty acid biosynthesis > endoplasmic reticulum-localized fatty acid elongase (FAE) system > fatty acid elongation complex > condensing enzyme activities (30)
